MapMan bin: RNA biosynthesis > transcriptional regulation > transcription factor (TUB)
Species: Sorghum bicolor
Database: MapMan bin assignment (PLAZA 5.0)
Identifier: 15.5.21
Parent bin: RNA biosynthesis > transcriptional regulation

Genes assigned to this bin (13):
- LOC110429672 (tubby-like F-box protein 14)
- LOC110432047 (tubby-like F-box protein 6)
- LOC110436924 (tubby-like F-box protein 12)
- LOC8060975 (tubby-like F-box protein 3)
- LOC8061846 (tubby-like F-box protein 1)
- LOC8063588 (tubby-like F-box protein 10)
- LOC8070670 (tubby-like F-box protein 13)
- LOC8071183 (tubby-like F-box protein 8)
- LOC8073859 (tubby-like F-box protein 5)
- LOC8074409 (tubby-like F-box protein 11)
- LOC8076508 (tubby-like F-box protein 7)
- LOC8077620 (tubby-like protein 4)
- LOC8082966 (tubby-like F-box protein 9)
